L-phenylalanine biosynthesis in Gilliamella apicola

Class: Amino-acid biosynthesis. Proteins placed by automatic annotation (unreviewed entries).

Sub-pathway: phenylpyruvate from prephenate
Step 1 of 1: prephenate dehydratase (EC 4.2.1.51); chorismate mutase (EC 5.4.99.5). Genes: pheA (DKK70_03845, A0A2V4E8B5)
  prephenate + H(+) = 3-phenylpyruvate + CO2 + H2O [RHEA:21648]
  chorismate = prephenate [RHEA:13897]
